O-Antigen repeat unit biosynthesis - Mycobacterium noviomagense
KEGG pathway mnv00542
Organism: Mycobacterium noviomagense (Prokaryotes > Bacteria > Actinomycetota > Mycobacterium)
The steps and any description are KEGG's general ones. This genome's genes are matched to them by orthology.
Only part of this genome's gene assignments is listed here.
Class: Metabolism > Glycan biosynthesis and metabolism

O-antigen is a repetitive glycan polymer synthesized as the most variable part in the lipopolysaccharide (LPS) biosynthesis (map00541). Structural diversity of O-antigen repeat units results from genetic diversity as summarized here for completely sequenced Escherichia coli genomes, many of which are for pathogenic strains.

## Genes
  wecA (MNVI_03860): UDP-GlcNAc:undecaprenyl-phosphate/decaprenyl-phosphate GlcNAc-1-phosphate transferase [K02851; EC 2.7.8.33, 2.7.8.35]
